MapMan bin: Cell cycle organisation > cell cycle control
Species: Ceratophyllum demersum
Database: MapMan bin assignment (PLAZA 5.0)
Identifier: 13.1
Parent bin: Cell cycle organisation
Child terms with annotated genes: Cell cycle organisation > cell cycle control > cyclin-dependent regulation (81); Cell cycle organisation > cell cycle control > regulation (24)

Cell cycle organisation > cell cycle control > cyclin-dependent regulation (81):
- CDE01G0288
- CDE01G0594
- CDE01G0628
- CDE01G0727
- CDE01G0815
- CDE02G0594
- CDE02G0861
- CDE02G0964
- CDE02G1333
- CDE02G1424
- CDE02G1436
- CDE02G1909
- CDE02G2369
- CDE02G2762
- CDE02G3142
- CDE02G3411
- CDE02G3557
- CDE02G4340
- CDE02G4487
- CDE02G4651
- CDE03G0267
- CDE03G0320
- CDE03G0420
- CDE04G0320
- CDE04G1296
- CDE04G1917
- CDE04G2571
- CDE04G2655
- CDE04G3298
- CDE05G0841
- CDE05G0852
- CDE05G1124
- CDE05G1189
- CDE05G1336
- CDE05G1869
- CDE05G1968
- CDE05G2751
- CDE05G2913
- CDE05G2926
- CDE05G3027
- CDE05G3224
- CDE06G0045
- CDE06G0150
- CDE06G0281
- CDE06G0337
- CDE06G1244
- CDE06G1260
- CDE06G1458
- CDE06G1816
- CDE06G2146
- CDE06G2263
- CDE07G0023
- CDE07G0057
- CDE07G0429
- CDE07G0531
- CDE07G0622
- CDE07G1210
- CDE07G1291
- CDE07G1501
- CDE07G2051
- CDE08G0445
- CDE08G0532
- CDE08G0641
- CDE09G0194
- CDE09G0336
- CDE09G0883
- CDE10G0040
- CDE10G0499
- CDE10G0652
- CDE10G0663
- CDE10G0867
- CDE10G0931
- CDE10G1083
- CDE10G1184
- CDE11G0050
- CDE11G0389
- CDE11G0402
- CDE11G0779
- CDE11G1039
- CDE11G1212
- CDE12G0534

Cell cycle organisation > cell cycle control > regulation (24):
- CDE02G1876
- CDE02G2393
- CDE02G2694
- CDE02G4505
- CDE04G0204
- CDE04G0492
- CDE05G0307
- CDE05G1352
- CDE05G2249
- CDE05G2495
- CDE05G2511
- CDE06G0218
- CDE06G0297
- CDE06G1354
- CDE06G1399
- CDE06G2177
- CDE07G1274
- CDE08G1029
- CDE09G0197
- CDE09G1395
- CDE10G0268
- CDE10G0407
- CDE10G0909
- CDE11G1262
